Inositol phosphate metabolism - Bacillus selenitireducens
KEGG pathway bse00562
Organism: Bacillus selenitireducens (Prokaryotes > Bacteria > Bacilli > Salisediminibacterium)
Derived from the reference map by orthology, which does not show that the pathway is active here.
Class: Metabolism > Carbohydrate metabolism

Reactions
- 1D-myo-Inositol 3-phosphate => myo-Inositol. 1D-myo-Inositol 3-phosphate + H2O <=> myo-Inositol + Orthophosphate (R01187, EC 3.1.3.25). Catalysed by myo-inositol-1(or 4)-monophosphatase: Bsel_1614.
- Inositol 1-phosphate => myo-Inositol. Inositol 1-phosphate + H2O <=> myo-Inositol + Orthophosphate (R01185, EC 3.1.3.25). Catalysed by myo-inositol-1(or 4)-monophosphatase: Bsel_1614.
- 2-Deoxy-5-keto-D-gluconic acid 6-phosphate => Glycerone phosphate + 3-Oxopropanoate. 2-Deoxy-5-keto-D-gluconic acid 6-phosphate <=> 3-Oxopropanoate + Glycerone phosphate (R05378, EC 4.1.2.29). Catalysed by 6-phospho-5-dehydro-2-deoxy-D-gluconate aldolase: Bsel_3181.
- Glycerone phosphate => D-Glyceraldehyde 3-phosphate. D-Glyceraldehyde 3-phosphate <=> Glycerone phosphate (R01015, EC 5.3.1.1). Catalysed by triosephosphate isomerase (TIM): Bsel_1115.
- myo-Inositol 4-phosphate => myo-Inositol. myo-Inositol 4-phosphate + H2O <=> myo-Inositol + Orthophosphate (R01186, EC 3.1.3.25). Catalysed by myo-inositol-1(or 4)-monophosphatase: Bsel_1614.
- scyllo-Inositol <=> 2,4,6/3,5-Pentahydroxycyclohexanone. scyllo-Inositol + NADP+ <=> 2,4,6/3,5-Pentahydroxycyclohexanone + NADPH + H+ (R09954, EC 1.1.1.-). Catalysed by scyllo-inositol 2-dehydrogenase (NADP+): Bsel_2708.
